A KEGG organism pathway
Organism: Candidatus Viadribacter manganicus (Prokaryotes > Bacteria > Alphaproteobacteria > Viadribacter)
The steps and any description are KEGG's general ones. This genome's genes are matched to them by orthology.

## Reaction sequence 1
Step 1: 5-Phospho-alpha-D-ribose 1-diphosphate + L-Glutamine => 5-Phosphoribosylamine. 5-Phosphoribosylamine + Diphosphate + L-Glutamate <=> L-Glutamine + 5-Phospho-alpha-D-ribose 1-diphosphate + H2O (R01072, EC 2.4.2.14). Catalysed by amidophosphoribosyltransferase: ATE48_02085.
Step 2: 5-Phosphoribosylamine => 5'-Phosphoribosylglycinamide. ATP + 5-Phosphoribosylamine + Glycine <=> ADP + Orthophosphate + 5'-Phosphoribosylglycinamide (R04144, EC 6.3.4.13). Catalysed by phosphoribosylamine---glycine ligase: ATE48_03735.
Step 3: 5'-Phosphoribosylglycinamide => 5'-Phosphoribosyl-N-formylglycinamide. 10-Formyltetrahydrofolate + 5'-Phosphoribosylglycinamide <=> Tetrahydrofolate + 5'-Phosphoribosyl-N-formylglycinamide (R04325, EC 2.1.2.2). Catalysed by phosphoribosylglycinamide formyltransferase 1: ATE48_01885. Alternatively: Formate + ATP + 5'-Phosphoribosylglycinamide <=> ADP + Orthophosphate + 5'-Phosphoribosyl-N-formylglycinamide (R06974, EC 6.3.1.21). Catalysed by phosphoribosylglycinamide formyltransferase 2: ATE48_15790.
Step 4: 5'-Phosphoribosyl-N-formylglycinamide => 2-(Formamido)-N1-(5'-phosphoribosyl)acetamidine. ATP + 5'-Phosphoribosyl-N-formylglycinamide + L-Glutamine + H2O <=> ADP + Orthophosphate + 2-(Formamido)-N1-(5'-phosphoribosyl)acetamidine + L-Glutamate (R04463, EC 6.3.5.3). Catalysed by phosphoribosylformylglycinamidine synthase subunit PurS: ATE48_17750; phosphoribosylformylglycinamidine synthase subunit PurQ / glutaminase: ATE48_17710; phosphoribosylformylglycinamidine synthase subunit PurL: ATE48_16695.
Step 5: 2-(Formamido)-N1-(5'-phosphoribosyl)acetamidine => Aminoimidazole ribotide. ATP + 2-(Formamido)-N1-(5'-phosphoribosyl)acetamidine <=> ADP + Orthophosphate + Aminoimidazole ribotide (R04208, EC 6.3.3.1). Catalysed by phosphoribosylformylglycinamidine cyclo-ligase: ATE48_01880.
Step 6: Aminoimidazole ribotide => 5-Carboxyamino-1-(5-phospho-D-ribosyl)imidazole. ATP + Aminoimidazole ribotide + HCO3- <=> ADP + Orthophosphate + 5-Carboxyamino-1-(5-phospho-D-ribosyl)imidazole (R07404, EC 6.3.4.18). Catalysed by 5-(carboxyamino)imidazole ribonucleotide synthase: ATE48_14690.
Step 7: 5-Carboxyamino-1-(5-phospho-D-ribosyl)imidazole <=> 1-(5-Phospho-D-ribosyl)-5-amino-4-imidazolecarboxylate (R07405, EC 5.4.99.18). Catalysed by 5-(carboxyamino)imidazole ribonucleotide mutase: purE (ATE48_14695).
Step 8: 1-(5-Phospho-D-ribosyl)-5-amino-4-imidazolecarboxylate <=> 1-(5'-Phosphoribosyl)-5-amino-4-(N-succinocarboxamide)-imidazole. ATP + 1-(5-Phospho-D-ribosyl)-5-amino-4-imidazolecarboxylate + L-Aspartate <=> ADP + Orthophosphate + 1-(5'-Phosphoribosyl)-5-amino-4-(N-succinocarboxamide)-imidazole (R04591, EC 6.3.2.6). Catalysed by phosphoribosylaminoimidazole-succinocarboxamide synthase: ATE48_17755.
Step 9: 1-(5'-Phosphoribosyl)-5-amino-4-(N-succinocarboxamide)-imidazole <=> 1-(5'-Phosphoribosyl)-5-amino-4-imidazolecarboxamide. 1-(5'-Phosphoribosyl)-5-amino-4-(N-succinocarboxamide)-imidazole <=> Fumarate + 1-(5'-Phosphoribosyl)-5-amino-4-imidazolecarboxamide (R04559, EC 4.3.2.2). Catalysed by adenylosuccinate lyase: ATE48_17780.
Step 10: 1-(5'-Phosphoribosyl)-5-amino-4-imidazolecarboxamide => 1-(5'-Phosphoribosyl)-5-formamido-4-imidazolecarboxamide. 10-Formyltetrahydrofolate + 1-(5'-Phosphoribosyl)-5-amino-4-imidazolecarboxamide <=> Tetrahydrofolate + 1-(5'-Phosphoribosyl)-5-formamido-4-imidazolecarboxamide (R04560, EC 2.1.2.3). Catalysed by phosphoribosylaminoimidazolecarboxamide formyltransferase / IMP cyclohydrolase: purH (ATE48_08490).
Step 11: 1-(5'-Phosphoribosyl)-5-formamido-4-imidazolecarboxamide <=> IMP. IMP + H2O <=> 1-(5'-Phosphoribosyl)-5-formamido-4-imidazolecarboxamide (R01127, EC 3.5.4.10). Catalysed by phosphoribosylaminoimidazolecarboxamide formyltransferase / IMP cyclohydrolase: purH.

## Reaction sequence 2
Step 1: IMP => Xanthosine 5'-phosphate. IMP + NAD+ + H2O <=> Xanthosine 5'-phosphate + NADH + H+ (R01130, EC 1.1.1.205). Catalysed by IMP dehydrogenase: ATE48_02330.
Step 2: Xanthosine 5'-phosphate => GMP. ATP + Xanthosine 5'-phosphate + Ammonia <=> AMP + Diphosphate + GMP (R01230, EC 6.3.5.2). Catalysed by GMP synthase (glutamine-hydrolysing): guaA (ATE48_02295). Alternatively: ATP + Xanthosine 5'-phosphate + L-Glutamine + H2O <=> AMP + Diphosphate + GMP + L-Glutamate (R01231, EC 6.3.5.2). Catalysed by GMP synthase (glutamine-hydrolysing): guaA.
Step 3: GMP <=> GDP. ATP + GMP <=> ADP + GDP (R00332, EC 2.7.4.8). Catalysed by guanylate kinase: ATE48_01980.
Step 4: GDP <=> GTP. ATP + GDP <=> ADP + GTP (R00330, EC 2.7.4.6). Catalysed by nucleoside-diphosphate kinase: ndk (ATE48_01905).

## Reaction sequence 3
Step 1: IMP => N6-(1,2-Dicarboxyethyl)-AMP. GTP + IMP + L-Aspartate <=> GDP + Orthophosphate + N6-(1,2-Dicarboxyethyl)-AMP (R01135, EC 6.3.4.4). Catalysed by adenylosuccinate synthase: ATE48_04590.
Step 2: N6-(1,2-Dicarboxyethyl)-AMP => AMP. N6-(1,2-Dicarboxyethyl)-AMP <=> Fumarate + AMP (R01083, EC 4.3.2.2). Catalysed by adenylosuccinate lyase: ATE48_17780.
Step 3: AMP <=> ADP. ATP + AMP <=> 2 ADP (R00127, EC 2.7.4.3). Catalysed by adenylate kinase: ATE48_18955.
Step 4: ADP <=> ATP. ATP + NDP <=> ADP + Nucleoside triphosphate (R00331, EC 2.7.4.6). Catalysed by nucleoside-diphosphate kinase: ndk.

## Reaction sequence 4
Step 1: ADP => dADP. dADP + Thioredoxin disulfide + H2O <=> Thioredoxin + ADP (R02017, EC 1.17.4.1). Catalysed by ribonucleoside-diphosphate reductase alpha chain: ATE48_01770, ATE48_08745, ATE48_04310; ribonucleoside-diphosphate reductase beta chain: ATE48_15270.
Step 2: dADP <=> dATP. ATP + dADP <=> ADP + dATP (R01137, EC 2.7.4.6). Catalysed by nucleoside-diphosphate kinase: ndk.
Step 3: New starting compound: GDP => dGDP. dGDP + Thioredoxin disulfide + H2O <=> GDP + Thioredoxin (R02019, EC 1.17.4.1). Catalysed by ribonucleoside-diphosphate reductase alpha chain: ATE48_01770, ATE48_08745, ATE48_04310; ribonucleoside-diphosphate reductase beta chain: ATE48_15270.
Step 4: dGDP <=> dGTP. ATP + dGDP <=> ADP + dGTP (R01857, EC 2.7.4.6). Catalysed by nucleoside-diphosphate kinase: ndk.
Step 5: New starting compound: CDP => dCDP. dCDP + Thioredoxin disulfide + H2O <=> Thioredoxin + CDP (R02024, EC 1.17.4.1). Catalysed by ribonucleoside-diphosphate reductase alpha chain: ATE48_01770, ATE48_08745, ATE48_04310; ribonucleoside-diphosphate reductase beta chain: ATE48_15270.
Step 6: dCDP => dCTP. ATP + dCDP <=> ADP + dCTP (R02326, EC 2.7.4.6). Catalysed by nucleoside-diphosphate kinase: ndk.
Step 7: New starting compound: UDP => dUDP. dUDP + Thioredoxin disulfide + H2O <=> Thioredoxin + UDP (R02018, EC 1.17.4.1). Catalysed by ribonucleoside-diphosphate reductase alpha chain: ATE48_01770, ATE48_08745, ATE48_04310; ribonucleoside-diphosphate reductase beta chain: ATE48_15270.
Step 8: dUDP => dUTP. ATP + dUDP <=> ADP + dUTP (R02331, EC 2.7.4.6). Catalysed by nucleoside-diphosphate kinase: ndk.

## Reaction sequence 5 (genes listed for only part of it)
Step 1: AMP => IMP. Reaction R00181. No gene is listed for this step.
Step 2: IMP => Inosine. IMP + H2O <=> Inosine + Orthophosphate (R01126, EC 3.1.3.5). Catalysed by 5'/3'-nucleotidase: ATE48_01750.
Step 3: From the substrate of step 1: AMP => Adenosine. AMP + H2O <=> Adenosine + Orthophosphate (R00183, EC 3.1.3.5). Catalysed by 5'/3'-nucleotidase: ATE48_01750.
Step 4: Adenosine => Inosine. Adenosine + H2O <=> Inosine + Ammonia (R01560, EC 3.5.4.4). Catalysed by purine-nucleoside/S-methyl-5'-thioadenosine phosphorylase / adenosine deaminase: ATE48_14985.
Step 5: Inosine <=> Hypoxanthine. Inosine + Orthophosphate <=> Hypoxanthine + alpha-D-Ribose 1-phosphate (R01863, EC 2.4.2.1). Catalysed by purine-nucleoside/S-methyl-5'-thioadenosine phosphorylase / adenosine deaminase: ATE48_14985.
Step 6: Hypoxanthine => Xanthine. Reaction R01768 or R01769. No gene is listed for this step.
Step 7: Xanthine => Urate. Reaction R02103 or R02107. No gene is listed for this step.

## Reaction sequence 6 (genes listed for only part of it)
Step 1: GMP => Guanosine. GMP + H2O <=> Guanosine + Orthophosphate (R01227, EC 3.1.3.5). Catalysed by 5'/3'-nucleotidase: ATE48_01750.
Step 2: Guanosine <=> Guanine. Guanosine + Orthophosphate <=> Guanine + alpha-D-Ribose 1-phosphate (R02147, EC 2.4.2.1). Catalysed by purine-nucleoside/S-methyl-5'-thioadenosine phosphorylase / adenosine deaminase: ATE48_14985.
Step 3: Guanine => Xanthine. Reaction R01676. No gene is listed for this step.
Step 4: Xanthine => Urate. Reaction R02103 or R02107. No gene is listed for this step.

## Further reactions
* D-Ribose 5-phosphate => 5-Phospho-alpha-D-ribose 1-diphosphate. ATP + D-Ribose 5-phosphate <=> AMP + 5-Phospho-alpha-D-ribose 1-diphosphate (R01049, EC 2.7.6.1). Catalysed by ribose-phosphate pyrophosphokinase: ATE48_14975, ATE48_06765.
* AMP => Adenine. AMP + H2O <=> Adenine + D-Ribose 5-phosphate (R00182, EC 3.2.2.4). Catalysed by AMP nucleosidase: ATE48_05020.
* Hypoxanthine => IMP. IMP + Diphosphate <=> Hypoxanthine + 5-Phospho-alpha-D-ribose 1-diphosphate (R01132, EC 2.4.2.8). Catalysed by hypoxanthine phosphoribosyltransferase: ATE48_05285.
* dAMP <=> dADP. ATP + dAMP <=> ADP + dADP (R01547, EC 2.7.4.3). Catalysed by adenylate kinase: ATE48_18955.
* dAMP <=> Deoxyadenosine. dAMP + H2O <=> Deoxyadenosine + Orthophosphate (R02088, EC 3.1.3.5, 3.1.3.89). Catalysed by 5'/3'-nucleotidase: ATE48_01750; 5'-nucleotidase: ATE48_16495.
* Adenosine <=> Adenine. Adenosine + Orthophosphate <=> Adenine + alpha-D-Ribose 1-phosphate (R01561, EC 2.4.2.1). Catalysed by purine-nucleoside/S-methyl-5'-thioadenosine phosphorylase / adenosine deaminase: ATE48_14985.
* Xanthine => Xanthosine 5'-phosphate. Xanthosine 5'-phosphate + Diphosphate <=> Xanthine + 5-Phospho-alpha-D-ribose 1-diphosphate (R02142, EC 2.4.2.8). Catalysed by hypoxanthine phosphoribosyltransferase: ATE48_05285.
* Xanthosine 5'-phosphate => Xanthosine. Xanthosine 5'-phosphate + H2O <=> Xanthosine + Orthophosphate (R02719, EC 3.1.3.5). Catalysed by 5'/3'-nucleotidase: ATE48_01750.
* ATP => AMP. ATP + H2O <=> AMP + Diphosphate (R00087, EC 3.6.1.9). Catalysed by nucleoside triphosphate diphosphatase: ATE48_00415.
* ATP => 3',5'-Cyclic AMP. ATP <=> 3',5'-Cyclic AMP + Diphosphate (R00089, EC 4.6.1.1). Catalysed by adenylate cyclase: ATE48_11300, ATE48_01850, ATE48_12320.
* 3',5'-Cyclic AMP => AMP. 3',5'-Cyclic AMP + H2O <=> AMP (R00191, EC 3.1.4.53). Catalysed by 3',5'-cyclic-AMP phosphodiesterase: ATE48_11745.
* Guanine => GMP. GMP + Diphosphate <=> Guanine + 5-Phospho-alpha-D-ribose 1-diphosphate (R01229, EC 2.4.2.8). Catalysed by hypoxanthine phosphoribosyltransferase: ATE48_05285.
* dGTP => dGMP. dGTP + H2O <=> dGMP + Diphosphate (R01855, EC 3.6.1.-). Catalysed by XTP/dITP diphosphohydrolase: ATE48_10210.
* dGMP <=> Deoxyguanosine. dGMP + H2O <=> Deoxyguanosine + Orthophosphate (R01968, EC 3.1.3.5, 3.1.3.89). Catalysed by 5'/3'-nucleotidase: ATE48_01750; 5'-nucleotidase: ATE48_16495.
* dGMP <=> dGDP. ATP + dGMP <=> ADP + dGDP (R02090, EC 2.7.4.8). Catalysed by guanylate kinase: ATE48_01980.
* N6-Succino-2-amino-2'-deoxyadenylate => dZMP. N6-Succino-2-amino-2'-deoxyadenylate <=> dZMP + Fumarate (R12851, EC 4.3.2.2). Catalysed by adenylosuccinate lyase: ATE48_17780.
* dZMP => dZDP. dZMP + ATP <=> dZDP + ADP (R12852, EC 2.7.4.8). Catalysed by guanylate kinase: ATE48_01980.
* dZDP => dZTP. dZDP + ATP <=> dZTP + ADP (R12853, EC 2.7.4.6). Catalysed by nucleoside-diphosphate kinase: ndk.
* dGTP => Deoxyguanosine. dGTP + H2O <=> Deoxyguanosine + Triphosphate (R01856, EC 3.1.5.1). Catalysed by dGTPase: ATE48_18265.
* GTP => GMP. GTP + H2O <=> GMP + Diphosphate (R00426, EC 3.6.1.9). Catalysed by nucleoside triphosphate diphosphatase: ATE48_00415.
* GTP => Guanosine 3'-diphosphate 5'-triphosphate. ATP + GTP <=> AMP + Guanosine 3'-diphosphate 5'-triphosphate (R00429, EC 2.7.6.5). Catalysed by GTP diphosphokinase / guanosine-3',5'-bis(diphosphate) 3'-diphosphatase: ATE48_01270.
* Guanosine 3'-diphosphate 5'-triphosphate <=> Guanosine 3',5'-bis(diphosphate). Guanosine 3'-diphosphate 5'-triphosphate + H2O <=> Guanosine 3',5'-bis(diphosphate) + Orthophosphate (R03409, EC 3.6.1.11, 3.6.1.40). Catalysed by exopolyphosphatase / guanosine-5'-triphosphate,3'-diphosphate pyrophosphatase: ATE48_01860, ATE48_02345.
* Guanosine 3',5'-bis(diphosphate) <=> GDP. Guanosine 3',5'-bis(diphosphate) + H2O <=> GDP + Diphosphate (R00336, EC 3.1.7.2). Catalysed by GTP diphosphokinase / guanosine-3',5'-bis(diphosphate) 3'-diphosphatase: ATE48_01270.
* GTP => 3',5'-Cyclic GMP. GTP <=> 3',5'-Cyclic GMP + Diphosphate (R00434, EC 4.6.1.1). Catalysed by adenylate cyclase: ATE48_11300, ATE48_01850, ATE48_12320.
* IDP <=> ITP. ATP + IDP <=> ADP + ITP (R00722, EC 2.7.4.6). Catalysed by nucleoside-diphosphate kinase: ndk.
* ITP => IMP. ITP + H2O <=> IMP + Diphosphate (R00720, EC 3.6.1.66). Catalysed by XTP/dITP diphosphohydrolase: ATE48_10210; nucleoside triphosphate diphosphatase: ATE48_00415.
* ADP-ribose => D-Ribose 5-phosphate. ADP-ribose + H2O <=> AMP + D-Ribose 5-phosphate (R01054, EC 3.6.1.13, 3.6.1.-). Catalysed by ADP-ribose diphosphatase: ATE48_17085.
* alpha-D-Ribose 1-phosphate <=> D-Ribose 5-phosphate (R01057, EC 5.4.2.2). Catalysed by phosphomannomutase / phosphoglucomutase: ATE48_13455.
* XTP => Xanthosine 5'-phosphate. XTP + H2O <=> Xanthosine 5'-phosphate + Diphosphate (R02720, EC 3.6.1.66). Catalysed by XTP/dITP diphosphohydrolase: ATE48_10210.
* dIDP <=> dITP. ATP + dIDP <=> ADP + dITP (R03530, EC 2.7.4.6). Catalysed by nucleoside-diphosphate kinase: ndk.
* dITP => 2'-Deoxyinosine 5'-phosphate. dITP + H2O <=> 2'-Deoxyinosine 5'-phosphate + Diphosphate (R03531, EC 3.6.1.66). Catalysed by XTP/dITP diphosphohydrolase: ATE48_10210.
* 3'-AMP => Adenosine. 3'-AMP + H2O <=> Adenosine + Orthophosphate (R01562, EC 3.1.3.6). Catalysed by 5'/3'-nucleotidase: ATE48_01750.
* Guanosine 3'-phosphate => Guanosine. Guanosine 3'-phosphate + H2O <=> Guanosine + Orthophosphate (R02148, EC 3.1.3.6). Catalysed by 5'/3'-nucleotidase: ATE48_01750.
* Sulfate => Adenylyl sulfate. ATP + Sulfate <=> Diphosphate + Adenylyl sulfate (R00529, EC 2.7.7.4). Catalysed by bifunctional enzyme CysN/CysC: ATE48_17200; sulfate adenylyltransferase subunit 2: ATE48_17205.
* Adenylyl sulfate => 3'-Phosphoadenylyl sulfate. ATP + Adenylyl sulfate <=> ADP + 3'-Phosphoadenylyl sulfate (R00509, EC 2.7.1.25). Catalysed by bifunctional enzyme CysN/CysC: ATE48_17200.

The pathway described above: Purine metabolism - Candidatus Viadribacter manganicus
KEGG pathway cbot00230
Class: Metabolism > Nucleotide metabolism

## Modules complete in this genome
* De novo purine biosynthesis, PRPP + glutamine => IMP (M00048)
* Adenine ribonucleotide biosynthesis, IMP => ADP,ATP (M00049)
* Guanine ribonucleotide biosynthesis, IMP => GDP,GTP (M00050)
* Deoxyribonucleotide biosynthesis, ADP/GDP/CDP/UDP => dATP/dGTP/dCTP/dUTP (M00053)
* PRPP biosynthesis, ribose-5P => PRPP (M00005)
